MapMan bin: Multi-process regulation > Programmed Cell Death (PCD) system > LSD-interacting PCD regulatory protein (GILP)
Species: Selaginella moellendorffii
Database: MapMan bin assignment (PLAZA 5.0)
Identifier: 27.2.2
Parent bin: Multi-process regulation > Programmed Cell Death (PCD) system

Genes assigned to this bin (1):
- SMO271G0002
